Organism: Acidilutibacter cellobiosedens. Proteins placed by automatic annotation (unreviewed entries).

Member: phosphate propanoyltransferase (EC 2.3.1.222). Genes: pduL (EQM13_11130, A0A410QE31)
  propanoyl-CoA + phosphate = propanoyl phosphate + CoA [RHEA:28046]

Pathway: 1,2-propanediol degradation (polyol metabolism) in Acidilutibacter cellobiosedens.
